Organism: Lotus japonicus
Source: MapMan bin assignment (MapMan store resource 543)

Genes assigned to this bin (6):
lotjagi3g1v0024000, lotjagi3g1v0024100, lotjagi3g1v0426600, lotjagi3g1v0426700, lotjagi3g1v0426800, lotjagi4g1v0441200

MapMan bin: Lipid metabolism > glycerolipid metabolism > phosphatidylcholine biosynthesis > choline homeostasis > phosphocholine phosphatase
Identifier: 5.2.5.5.1
Parent bin: Lipid metabolism > glycerolipid metabolism > phosphatidylcholine biosynthesis > choline homeostasis
